MapMan bin: Vesicle trafficking > post-Golgi trafficking > vesicle tethering > HOPS/CORVET tethering complexes > component VPS16/VCL1
Species: Digitaria exilis
Database: MapMan bin assignment (PLAZA 5.0)
Identifier: 22.3.4.9.2
Parent bin: Vesicle trafficking > post-Golgi trafficking > vesicle tethering > HOPS/CORVET tethering complexes

Genes assigned to this bin (2):
- Dexi5A01G0022630
- Dexi5B01G0022850
